CRISPR-Cas system in Citrifermentans bremense R4

Genome GCF_014218275.1 (Thermodesulfobacteriota); 2 of 46 orthologous groups present.

- Csa3, CRISPR-associated protein Csa3, CARF domain (COG3415): GEOBRER4_RS13440 (WP_185242729.1, 371 aa)
- Cas6a, CRISPR/Cas system endoribonuclease Cas6, RAMP superfamily (COG5551): GEOBRER4_RS15890 (WP_185243129.1, 288 aa)
Not found in this genome: Cas3 (COG1203), Csm5 (COG1332), Cmr4 (COG1336), Csm3 (COG1337), Cas2 (COG1343), Cas10 (COG1353), Cmr1 (COG1367), Csm2 (COG1421), Cas4 (COG1468), Csx1 (COG1517), Cas1 (COG1518), Csm4 (COG1567), Cas6 (COG1583), Cmr6 (COG1604), Cas5 (COG1688), Cmr3 (COG1769), Cas7 (COG1857), Cas3 (COG2254), Cmr5 (COG3337), Cas9 (COG3513), Cas7 (COG3649), Csm6 (COG4006), Cas4 (COG4343), Cas10d (COG5930), Cas12a (COG5931), Cas3f (COG5932), Cas5f (COG5933), Cas6e (COG5934), Cas6f (COG5935), Cas7f (COG5936), Cas8a4 (COG5937), Cas8b1 (COG5938), Cas8b2 (COG5939), Cas8b3 (COG5940), Cas8c (COG5941), Cas8e (COG5942), Cas8f (COG5943), Cas8g1 (COG5944), Csb1gr7 (COG5945), Csb5gr5 (COG5946), Csc1gr5 (COG5947), Csc2gr7 (COG5948), Cse2gr11 (COG5949), Csx10gr5 (COG5950)
